Organism: Malus domestica
Source: MdomesticaCyc enzyme list, placed on PMN pathways by enzyme name (computationally predicted pathway/genome database)

Reactions in order:
1. L-glutamate + glyoxylate <=> 2-oxoglutarate + glycine (EC 2.6.1.4)
   enzyme: glycine transaminase, encoded by MD03G1168700, MD11G1194500, MD13G1102800, MD16G1103000
2. glyoxylate + L-serine <=> glycine + hydroxypyruvate (EC 2.6.1.45)
   enzyme: serine-glyoxylate aminotransferase, encoded by MD03G1168700, MD11G1194500
3. L-threonine <=> glycine + acetaldehyde (EC 4.1.2.48, 4.1.2.5)
   enzyme: threonine aldolase, encoded by MD12G1246700
4. L-serine + a tetrahydrofolate <=> glycine + a 5,10-methylenetetrahydrofolate + H2O (EC 2.1.2.1)
   enzyme: 5,10-methylenetetrahydrofolate:glycine hydroxymethyltransferase, encoded by MD04G1132900, MD05G1230200, MD08G1173400, MD08G1173500, MD08G1206800, MD09G1269200, MD09G1269900, MD10G1009100, MD12G1145600, MD15G1307200, MD15G1360000, MD15G1390500, MD17G1267800, MD01G1044100

Genes (19): MD03G1168700, MD11G1194500, MD13G1102800, MD16G1103000, MD12G1246700, MD04G1132900, MD05G1230200, MD08G1173400, MD08G1173500, MD08G1206800, MD09G1269200, MD09G1269900, MD10G1009100, MD12G1145600, MD15G1307200, MD15G1360000, MD15G1390500, MD17G1267800, MD01G1044100

The pathway described above is: glycine biosynthesis

Identifier: GLYSYN2-PWY
Pathway class: Glycine Biosynthesis
Linked pathways: L-threonine -> L-threonine biosynthesis; L-serine -> L-serine biosynthesis I
Evidence in the reference record: computational

Summary (from the reference record of this pathway):
In plants, glycine can be generated from at least three routes. One involves serine hydroxymethyltransferase. Serine hydroxymethyltransferase catalyzes a reversible reaction, the interconversion of serine and glycine. The reaction equilibrium slightly favors glycine production. In leaves, during photorespiration when the high concentration of glycine is produced, the reaction is driven towards serine biosynthesis. In roots and other non-photorespiratory tissues, the enzyme more likely contributes to glycine biosynthesis. The Arabidopsis genome has at least five predicted serine hydroxymethyltransferase genes. Two of them have mitochondrial targeting signals, and the other three don't have any organelle targeting signals and probably cytosolic[PMID 10806255]. However, their molecular functions and in vivo roles remain to be characterized. Another route of glycine biosynthesis is via threonine aldolase, which converts threonine to glycine and acetaldehyde. There are two genes in Arabidopsis encoding functional threonine aldolase. Knock-out mutants of THA1 have a 50-fold buildup of threonine and a 50% decrease of glycine content in seedlings. Knock-out mutants of THA2 is lethal. The THA2 mutant can be rescued by overproduction of threonine deaminase, another route of threonine degradation, indicating that over-accumulation of threonine rather than the decrease of glycine causes the lethal phenotype. It also indicates that glycine production via the threonine aldolase route is not essential in Arabidopsis[PMID 17172352]. Glycine can also be produced from glyoxylate by glyoxylate aminotransferase. There are at least two distinct types of glyoxylate aminotransferase activities in plants. One has primarily serine:glyoxylate aminotransferase activity, the other exhibits primarily glutamate:glyoxylate aminotransferase activity. In Arabidopsis, a single gene, AGT1, encodes the former enzyme, whereas two genes AOAT1 (GGAT1) and AOAT2 (GGAT2) are responsible for the later enzyme activity. Mutations of AGT1 or AOAT1 indicate that both genes are important for photorespiration in the peroxisome[PMID 11309139, 12631323].
